alpha-Linolenic acid metabolism in Bacillus hominis
Subsystem of 2817478.3 (emmamglass/ProbioticsAndWomensHealth), a genome-scale metabolic model of Bacillus hominis. It holds 3 reactions and 1 gene.
The model file names no subsystems; reactions are grouped by the subsystem or pathway that their identifiers have in BiGG, VMH, KEGG or MetaCyc, so a group may be only a fragment of its pathway.
Identifiers like bcef:BcrFT9_03999 are KEGG genes, often of other species, which seem to stand in for this genome's matching genes.

1. rxn07689, EC 2.3.1.16
   (+)-7-Isojasmonic acid CoA + Acetyl-CoA <=> 3-Oxo-OPC4-CoA + CoA  (cytosol)
   Genes: bcef:BcrFT9_03999

2. rxn07681, EC 2.3.1.16
   OPC6-CoA + Acetyl-CoA <=> 3-Oxo-OPC8-CoA + CoA  (cytosol)
   Genes: bcef:BcrFT9_03999

3. rxn07685, EC 2.3.1.16
   OPC4-CoA + Acetyl-CoA <=> 3-Oxo-OPC6-CoA + CoA  (cytosol)
   Genes: bcef:BcrFT9_03999